Exchange and demand reactions in Lachancea thermotolerans
Subsystem of ecModel_batch_improved (Yeast-Species-GEMs, ec_Lachancea_thermotolerans_GEM), a genome-scale metabolic model of Lachancea thermotolerans. It holds 495 reactions.

Boundary reactions, extracellular, leaves the system: (1->3)-beta-D-glucan; (R)-carnitine; (R)-lactate; (R)-mevalonate; (R)-pantothenate; (R,R)-2,3-butanediol; (S)-3-methyl-2-oxopentanoate; (S)-lactate; (S)-malate; 1-(sn-glycero-3-phospho)-1D-myo-inositol; 1-acylglycerophosphocholine; 2'-deoxyadenosine; 2'-deoxyguanosine; 2'-deoxyinosine; 2'-deoxyuridine; 2-isopropylmalate; 2-methylbutanal; 2-methylbutanol; 2-methylbutyl acetate; 2-oxoglutarate; 2-phenylethanol; 3-methylbutanal; 4-aminobenzoate; 5-aminolevulinate; 5-formyltetrahydrofolic acid; 7,8-diaminononanoate; 8-amino-7-oxononanoate; 9H-xanthine; acetaldehyde; acetate; adenine; adenosine 3',5'-bismonophosphate; adenosine; allantoate; allantoin; trehalose; alpha-D-glucosamine 6-phosphate; ammonium; biotin; carbon dioxide; choline; citrate; cytidine; cytosine; D-arabinose; D-fructose; D-galactose; D-galacturonate; D-glucitol; D-mannose; D-ribose; D-xylose; decanoate; deoxycytidine; dTTP; episterol; ergosterol; ethanol; ethanolamine; ethyl acetate; fecosterol; FMN; folate; formate; fumarate; gamma-aminobutyrate; glutathione disulfide; glutathione; glycerol; L-glycine; glycolaldehyde; glyoxylate; guanine; guanosine; H+; hexadecanal; hypoxanthine; indol-3-ylacetaldehyde; inosine; iron(2+); isoamyl acetate; isoamylol; isobutanol; isobutyl acetate; isobutyraldehyde; L-alanine; L-arabinitol; L-arabinose; L-arginine; L-asparagine; L-aspartate; L-cysteine; L-glucitol; L-glutamate; L-glutamine; L-histidine; L-homoserine; L-isoleucine; L-leucine; L-lysine; L-methionine; L-phenylalanine; L-proline; L-serine; L-sorbose; L-threonine; L-tryptophan; L-tyrosine; L-valine; lanosterol; laurate; maltose; myo-inositol; N,N'-diformyldityrosine; nicotinate; NMN; octanoate; ornithine; oxaloacetate; palmitate; palmitoleate; pectin; phenethyl acetate; phenylacetaldehyde; phosphate; potassium; putrescine; pyridoxine; pyruvate; riboflavin; S-adenosyl-L-methionine; S-methyl-L-methionine; sn-glycero-3-phosphocholine; sodium; spermidine; spermine; stearate; succinate; sucrose; sulphate; sulphite; taurine; TDP; thiamine; TMP; thymidine; tryptophol; uracil; urea; uridine.

Boundary reactions, extracellular, leaves the system: H2O; xanthosine; xylitol; zymosterol; 14-demethyllanosterol; ergosta-5,7,22,24(28)-tetraen-3beta-ol; butyrate; hexanoate; oleate; myristate; raffinose; melibiose; cysteamine; methanol; Ala-Gly; 3-oxalomalate(3-); 6-O-alpha-D-glucopyranosyl-D-fructofuranose; 5-dehydro-D-gluconate; D-tagatose; turanose; D-glucose 6-phosphate; alpha-maltotriose; D-glucose 1-phosphate; methyl alpha-D-glucopyranoside; D-Glucosamine; glycerone; Ala-Gln; Ala-Leu; Gly-Gln; Ala-His; Gly-Asn; Ala-Glu; Gly-Met; Ala-Asp; Gly-Glu; Ala-Thr; Met-Ala; L-citrulline; 2-aminobutanoate; choline phosphate; glycerol 1-phosphate; 2-phospho-D-glyceric acid; GMP; 3-phospho-serine; O-phosphonatooxy-D-serine(2-); diphosphate; triphosphate; phosphoenolpyruvate; N(omega)-phospho-L-arginine; carbamoyl phosphate; O-phosphoethanolamine; cysteamine S-phosphate; guanosine 2'-monophosphate; glycerol 2-phosphate(2-); 3'-GMP; 2-phosphoglycolate; 6-phospho-D-gluconate; D-mannose 6-phosphate; 2',3'-cyclic GMP; O(4)-phospho-L-tyrosine; O-phospho-L-threonine; 3-phosphonato-D-glycerate(3-); adenosine 2'-phosphate; 3'-AMP; 2',3'-cyclic AMP; D-mannose 1-phosphate; AMP; N(alpha)-acetyl-L-methionine; L-Methionine S-oxide; 3-sulfino-L-alanine; N-acetyl-L-cysteine; L-cysteate; 2-hydroxyethane-1-sulfonate; acetoacetate; N-acetyl-L-glutamate; UMP; CMP; thymidine 5'-monophosphate; thymidine 3'-monophosphate; cytidine 2'-phosphate; uridine 2'-phosphate; 3'-UMP; 2',3'-cyclic CMP; 2',3'-cyclic UMP; chloride; Cu2(+); Mn(2+); Zn(2+); Mg(2+); Ca(2+).

Boundary reactions, extracellular, closed by default: bicarbonate; D-glucose; oxygen; (1->3)-beta-D-glucan; (R)-carnitine; (R)-lactate; (R)-mevalonate; (R)-pantothenate; (R,R)-2,3-butanediol; (S)-3-methyl-2-oxopentanoate; (S)-lactate; (S)-malate; 1-(sn-glycero-3-phospho)-1D-myo-inositol; 1-acylglycerophosphocholine; 2'-deoxyadenosine; 2'-deoxyguanosine; 2'-deoxyinosine; 2'-deoxyuridine; 2-isopropylmalate; 2-methylbutanal; 2-methylbutanol; 2-methylbutyl acetate; 2-oxoglutarate; 2-phenylethanol; 3-methylbutanal; 4-aminobenzoate; 5-aminolevulinate; 5-formyltetrahydrofolic acid; 7,8-diaminononanoate; 8-amino-7-oxononanoate; 9H-xanthine; acetaldehyde; acetate; adenine; adenosine 3',5'-bismonophosphate; adenosine; allantoate; allantoin; trehalose; alpha-D-glucosamine 6-phosphate; bicarbonate; biotin; carbon dioxide; choline; citrate; cytidine; cytosine; D-arabinose; D-fructose; D-galactose; D-galacturonate; D-glucitol; D-mannose; D-ribose; D-xylose; decanoate; deoxycytidine; dTTP; episterol; ergosterol; ethanol; ethanolamine; ethyl acetate; fecosterol; FMN; folate; formate; fumarate; gamma-aminobutyrate; glutathione disulfide; glutathione; glycerol; L-glycine; glycolaldehyde; glyoxylate; guanine; guanosine; hexadecanal; hypoxanthine; indol-3-ylacetaldehyde; inosine; isoamyl acetate; isoamylol; isobutanol; isobutyl acetate; isobutyraldehyde; L-alanine; L-arabinitol; L-arabinose; L-arginine; L-asparagine; L-aspartate; L-cysteine; L-glucitol; L-glutamate; L-glutamine; L-histidine; L-homoserine; L-isoleucine; L-leucine; L-lysine; L-methionine; L-phenylalanine; L-proline; L-serine; L-sorbose; L-threonine; L-tryptophan; L-tyrosine; L-valine; lanosterol; laurate; maltose; myo-inositol; N,N'-diformyldityrosine; nicotinate; NMN; octanoate; ornithine; oxaloacetate; palmitate; palmitoleate; pectin; phenethyl acetate; phenylacetaldehyde; putrescine; pyridoxine; pyruvate; riboflavin; S-adenosyl-L-methionine; S-methyl-L-methionine; sn-glycero-3-phosphocholine; spermidine; spermine; stearate; succinate; sucrose; sulphite; taurine; TDP; thiamine; TMP; thymidine; tryptophol; uracil; urea; uridine; xanthosine; xylitol; zymosterol.

Boundary reactions, extracellular, closed by default: 14-demethyllanosterol; ergosta-5,7,22,24(28)-tetraen-3beta-ol; butyrate; hexanoate; oleate; myristate; raffinose; melibiose; cysteamine; methanol; Ala-Gly; 3-oxalomalate(3-); 6-O-alpha-D-glucopyranosyl-D-fructofuranose; 5-dehydro-D-gluconate; D-tagatose; turanose; D-glucose 6-phosphate; alpha-maltotriose; D-glucose 1-phosphate; methyl alpha-D-glucopyranoside; D-Glucosamine; glycerone; Ala-Gln; Ala-Leu; Gly-Gln; Ala-His; Gly-Asn; Ala-Glu; Gly-Met; Ala-Asp; Gly-Glu; Ala-Thr; Met-Ala; L-citrulline; 2-aminobutanoate; choline phosphate; glycerol 1-phosphate; 2-phospho-D-glyceric acid; GMP; 3-phospho-serine; O-phosphonatooxy-D-serine(2-); diphosphate; triphosphate; phosphoenolpyruvate; N(omega)-phospho-L-arginine; carbamoyl phosphate; O-phosphoethanolamine; cysteamine S-phosphate; guanosine 2'-monophosphate; glycerol 2-phosphate(2-); 3'-GMP; 2-phosphoglycolate; 6-phospho-D-gluconate; D-mannose 6-phosphate; 2',3'-cyclic GMP; O(4)-phospho-L-tyrosine; O-phospho-L-threonine; 3-phosphonato-D-glycerate(3-); adenosine 2'-phosphate; 3'-AMP; 2',3'-cyclic AMP; D-mannose 1-phosphate; AMP; N(alpha)-acetyl-L-methionine; L-Methionine S-oxide; 3-sulfino-L-alanine; N-acetyl-L-cysteine; L-cysteate; 2-hydroxyethane-1-sulfonate; acetoacetate; N-acetyl-L-glutamate; UMP; CMP; thymidine 5'-monophosphate; thymidine 3'-monophosphate; cytidine 2'-phosphate; uridine 2'-phosphate; 3'-UMP; 2',3'-cyclic CMP; 2',3'-cyclic UMP.

Boundary reactions, cytoplasm, leaves the system: biomass.

Boundary reactions, cytoplasm, closed by default: lipid backbone; lipid chain; biomass; lipid backbone; lipid chain; cofactor.

Boundary reactions, cytoplasm, enters the system: cofactor; prot_pool.

Boundary reactions, extracellular, enters the system: ammonium; D-glucose; H+; iron(2+); oxygen; phosphate; potassium; sodium; sulphate; H2O; chloride; Cu2(+); Mn(2+); Zn(2+); Mg(2+); Ca(2+).